Organism: Psychrobacillus soli. Proteins placed by automatic annotation (unreviewed entries).

Sub-pathway: L-leucine from 3-methyl-2-oxobutanoate
Step 1 of 4: 2-isopropylmalate synthase (EC 2.3.3.13). Genes: leuA (FG383_04755, A0A544TJJ8)
  3-methyl-2-oxobutanoate + acetyl-CoA + H2O = (2S)-2-isopropylmalate + CoA + H(+) [RHEA:21524]
Step 2 of 4: 3-isopropylmalate dehydratase (EC 4.2.1.33). Genes: leuC (FG383_04745, A0A544TJJ1), leuD (FG383_04740, A0A544TJN1)
  (2R,3S)-3-isopropylmalate = (2S)-2-isopropylmalate [RHEA:32287]
Step 3 of 4: 3-isopropylmalate dehydrogenase (EC 1.1.1.85). Genes: leuB (FG383_04750, A0A544TJL5)
  (2R,3S)-3-isopropylmalate + NAD(+) = 4-methyl-2-oxopentanoate + CO2 + NADH [RHEA:32271]
Step 4 of 4: branched-chain-amino-acid transaminase (EC 2.6.1.42). Genes: FG383_02330 (A0A544TLG8)
  L-valine + 2-oxoglutarate = 3-methyl-2-oxobutanoate + L-glutamate [RHEA:24813]
  L-isoleucine + 2-oxoglutarate = (S)-3-methyl-2-oxopentanoate + L-glutamate [RHEA:24801]
  L-leucine + 2-oxoglutarate = 4-methyl-2-oxopentanoate + L-glutamate [RHEA:18321]

Pathway: L-leucine biosynthesis (amino-acid biosynthesis) in Psychrobacillus soli.
